# Cell wall organisation > cell wall proteins > hydroxyproline-rich glycoprotein activities > arabinogalactan-protein activities > arabinogalactan protein glycosylation > hydroxyproline-O-galactosyltransferase (HPGT)

Organism: Calamus simplicifolius
Source: MapMan bin assignment (PLAZA 5.0)

Genes assigned to this bin (2):
- CALSI_Maker00025914
- CALSI_Maker00041187

Identifier: 21.4.1.1.5.2
Parent bin: Cell wall organisation > cell wall proteins > hydroxyproline-rich glycoprotein activities > arabinogalactan-protein activities > arabinogalactan protein glycosylation
